# Nucleotide metabolism > pyrimidines > catabolism

Organism: Salvia bowleyana
Source: MapMan bin assignment (PLAZA 5.0)

Nucleotide metabolism > pyrimidines > catabolism > cytidine deaminase (2):
SalBow6G4675, SalBow7G1851

Nucleotide metabolism > pyrimidines > catabolism > dihydropyrimidine dehydrogenase (PYD1) (1):
- SalBow5G3655

Nucleotide metabolism > pyrimidines > catabolism > dihydopyrimidine aminohydrolase (PYD2) (1):
- SalBow6G0501

Nucleotide metabolism > pyrimidines > catabolism > beta-ureidopropionase (PYD3) (2):
- SalBow6G1754
- SalBow6G4888

Nucleotide metabolism > pyrimidines > catabolism > alanine aminotransferase (PYD4) (3):
- SalBow5G0327
- SalBow5G1947
- SalBow6G0112

Nucleotide metabolism > pyrimidines > catabolism > pseudouridine catabolic pathway (1):
- SalBow3G0191

Identifier: 6.2.4
Parent bin: Nucleotide metabolism > pyrimidines
Child terms with annotated genes: Nucleotide metabolism > pyrimidines > catabolism > cytidine deaminase (2); Nucleotide metabolism > pyrimidines > catabolism > dihydropyrimidine dehydrogenase (PYD1) (1); Nucleotide metabolism > pyrimidines > catabolism > dihydopyrimidine aminohydrolase (PYD2) (1); Nucleotide metabolism > pyrimidines > catabolism > beta-ureidopropionase (PYD3) (2); Nucleotide metabolism > pyrimidines > catabolism > alanine aminotransferase (PYD4) (3); Nucleotide metabolism > pyrimidines > catabolism > pseudouridine catabolic pathway (1)
